Teichoic acid biosynthesis in Vagococcus fluvialis

Class: Cell wall biogenesis. Proteins placed by automatic annotation (unreviewed entries).

Member: N-acetylglucosaminyldiphosphoundecaprenol N-acetyl-beta-D-mannosaminyltransferase (EC 2.4.1.187). Genes: CBF32_06525 (A0A369AWY7)
  UDP-N-acetyl-alpha-D-mannosamine + N-acetyl-alpha-D-glucosaminyl-di-trans,octa-cis-undecaprenyl diphosphate = N-acetyl-beta-D-mannosaminyl-(1->4)-N-acetyl-alpha-D-glucosaminyl di-trans,octa-cis-undecaprenyl diphosphate + UDP + H(+) [RHEA:16053]
